Organism: Brachyspira hyodysenteriae ATCC 27164. Proteins placed by automatic annotation (unreviewed entries).

Other members. Genes: BHYOB78_07350 (A0A3B6VS51)

Pathway: UDP-alpha-D-xylose biosynthesis (nucleotide-sugar biosynthesis) in Brachyspira hyodysenteriae ATCC 27164.
